Receptor: NMBR
Organism: Gallus gallus

Ligands in cell-cell communication lists:
1. GRP (Gastrin-releasing peptide): listed by ConnectomeDB2025; inferred from the human pair; PMID 10545285
2. NMB: listed by ConnectomeDB2025; inferred from the human pair; PMID 10454496, 7838118, 8253343, 8392057